Clusters of the STRING functional association network
Organism: Nelumbo nucifera

Mostly uncharacterized, incl. Protein of unknown function DUF3755, and Proteoglycan biosynthetic process: LOC104587118, LOC104587006, LOC104586476, LOC104589544, LOC104592744, LOC104593592, LOC104594297, LOC104594871, LOC104594976, LOC104596699, LOC104598244, LOC104596558, LOC104597060, LOC104603339, LOC104599312, LOC104601145, LOC104605385, LOC104605719, LOC104606633, LOC104608190, LOC104611978, LOC104607186
Mostly uncharacterized, incl. Protein of unknown function DUF3755, and Histone H3-K9 dimethylation: LOC104587006, LOC104586476, LOC104589544, LOC104592744, LOC104593592, LOC104594297, LOC104594976, LOC104596699, LOC104598244, LOC104596558, LOC104597060, LOC104603339, LOC104599312, LOC104601145, LOC104605385, LOC104606633
Mixed, incl. Protein of unknown function DUF3755, and Histone H3-K9 dimethylation: LOC104587006, LOC104586476, LOC104592744, LOC104593592, LOC104594976, LOC104596699, LOC104598244, LOC104597060, LOC104603339, LOC104599312, LOC104601145
Mixed, incl. Histone H3-K9 dimethylation, and Methyltransferase domain: LOC104586476, LOC104592744, LOC104593592, LOC104596699, LOC104603339
Mixed, incl. OTU-like cysteine protease, and Deubiquitinating enzyme MINDY-3/4: LOC104586802, LOC104586515, LOC104586073, LOC104586245, LOC104589336, LOC104586166, LOC104586353, LOC104590207, LOC104587637, LOC104591921, LOC104595072, LOC104596979, LOC104597482, LOC104599075, LOC104599012, LOC104599882, LOC104601188, LOC104605287, LOC104604688, LOC104605330, LOC104606760, LOC104604545, LOC104605393, LOC104609831, LOC104612366, LOC104612445, LOC104605289, LOC104606222
Mixed, incl. OTU-like cysteine protease, and Solute carrier family 35 member SLC35F1/F2/F6: LOC104586802, LOC104586515, LOC104589336, LOC104586166, LOC104586353, LOC104591921, LOC104595072, LOC104596979, LOC104597482, LOC104599075, LOC104599012, LOC104601188, LOC104605287, LOC104604688, LOC104605330, LOC104606760, LOC104604545, LOC104605393, LOC104612366, LOC104605289, LOC104606222
OTU-like cysteine protease: LOC104586802, LOC104586515, LOC104586353, LOC104591921, LOC104595072, LOC104596979, LOC104597482, LOC104601188, LOC104606760, LOC104604545
OTU-like cysteine protease, and Josephin: LOC104586802, LOC104596979, LOC104601188, LOC104606760, LOC104604545
Mixed, incl. Copper-dependent monooxygenases, DOMON domain, and Organellar large ribosomal subunit: LOC104587255, LOC104586823, LOC104588699, LOC104590110, LOC104585789, LOC104590991, LOC104588712, LOC104593357, LOC104593835, LOC104594075, LOC104590280, LOC104591978, LOC104596746, LOC104595593, LOC104593054, LOC104598731, LOC104599730, LOC104599583, LOC104596582, LOC104598927, LOC104600920, LOC104598038, LOC104598267, LOC104599039, LOC104605264, LOC104605268, LOC104605262, LOC104602059, LOC104606296, LOC104605267, LOC104607480, LOC104605269, LOC104605266, LOC104610253, LOC104610556, LOC104612184, LOC104610326, LOC104610751, LOC104590932, LOC104593025, LOC109115936, LOC109115937
Solute carrier family 35 member SLC35F1/F2/F6, and UDP-glucose transmembrane transporter activity: LOC104599012, LOC104605287, LOC104605330, LOC104612366, LOC104605289, LOC104606222
Mostly uncharacterized, incl. Mitochondrial glycoprotein, and C-type lectin fold: LOC104585931, LOC104586051, LOC104588599, LOC104585637, LOC104585941, LOC104590836, LOC104586769, LOC104591664, LOC104592487, LOC104592549, LOC104588578, LOC104589063, LOC104589066, LOC104592070, LOC104593144, LOC104593611, LOC104592579, LOC104597053, LOC104593711, LOC104596759, LOC104599468, LOC104596547, LOC104597094, LOC104601158, LOC104600573, LOC104601174, LOC104604258, LOC104602254, LOC104603354, LOC104606876, LOC104607162, LOC104608249, LOC104604630, LOC104607476, LOC104610192, LOC104610271, LOC104611463, LOC104611922, LOC104608272, LOC104609599, LOC104609891, LOC104611107, LOC104611562, LOC104611485, LOC104589368, LOC104587544, LOC104611627
Mixed, incl. Mitochondrial glycoprotein, and C-type lectin fold: LOC104586051, LOC104588599, LOC104585637, LOC104585941, LOC104590836, LOC104586769, LOC104591664, LOC104592487, LOC104592549, LOC104588578, LOC104589063, LOC104589066, LOC104593144, LOC104593611, LOC104592579, LOC104597053, LOC104593711, LOC104596759, LOC104599468, LOC104597094, LOC104601158, LOC104601174, LOC104602254, LOC104603354, LOC104606876, LOC104607162, LOC104607476, LOC104610271, LOC104611463, LOC104608272, LOC104609599, LOC104611107, LOC104611562, LOC104611485, LOC104589368
Mixed, incl. Mitochondrial glycoprotein, and C-type lectin fold: LOC104586051, LOC104588599, LOC104585637, LOC104585941, LOC104590836, LOC104586769, LOC104591664, LOC104592487, LOC104592549, LOC104588578, LOC104589063, LOC104589066, LOC104593144, LOC104593611, LOC104592579, LOC104593711, LOC104599468, LOC104597094, LOC104601174, LOC104602254, LOC104603354, LOC104606876, LOC104607162, LOC104607476, LOC104608272, LOC104609599, LOC104611562, LOC104611485, LOC104589368
Mixed, incl. C-type lectin fold, and Mitochondrial glycoprotein: LOC104586051, LOC104588599, LOC104585637, LOC104590836, LOC104586769, LOC104592487, LOC104592549, LOC104589066, LOC104593144, LOC104593711, LOC104599468, LOC104597094, LOC104601174, LOC104602254, LOC104603354, LOC104607162, LOC104607476, LOC104608272, LOC104609599, LOC104611562, LOC104611485, LOC104589368
Mostly uncharacterized, incl. Organellar large ribosomal subunit, and Transmembrane reductase CYB561D1/2: LOC104587255, LOC104586823, LOC104588699, LOC104590110, LOC104585789, LOC104590991, LOC104588712, LOC104593357, LOC104593835, LOC104594075, LOC104590280, LOC104591978, LOC104596746, LOC104595593, LOC104593054, LOC104598731, LOC104599730, LOC104599583, LOC104596582, LOC104598927, LOC104600920, LOC104598038, LOC104599039, LOC104605264, LOC104602059, LOC104606296, LOC104607480, LOC104605266, LOC104610253, LOC104610556, LOC104612184, LOC104610326, LOC104610751, LOC104590932, LOC104593025, LOC109115936, LOC109115937
Mixed, incl. Mitochondrial glycoprotein, and Protein of unknown function DUF707: LOC104586051, LOC104585637, LOC104590836, LOC104592487, LOC104592549, LOC104589066, LOC104593144, LOC104599468, LOC104597094, LOC104601174, LOC104602254, LOC104607476, LOC104608272, LOC104611562, LOC104611485, LOC104589368
Mixed, incl. Mitochondrial glycoprotein, and Protein of unknown function DUF707: LOC104585637, LOC104590836, LOC104592487, LOC104589066, LOC104593144, LOC104599468, LOC104597094, LOC104601174, LOC104607476, LOC104608272, LOC104589368
Mixed, incl. Protein E6-like, and Regulation of starch biosynthetic process: LOC104585637, LOC104592487, LOC104593144, LOC104599468, LOC104601174, LOC104607476
Mostly uncharacterized, incl. Organellar large ribosomal subunit, and Eukaryotic mitochondrial regulator protein: LOC104587255, LOC104586823, LOC104588699, LOC104590110, LOC104585789, LOC104590991, LOC104588712, LOC104593357, LOC104593835, LOC104594075, LOC104590280, LOC104591978, LOC104596746, LOC104595593, LOC104593054, LOC104598731, LOC104599730, LOC104599583, LOC104596582, LOC104598927, LOC104600920, LOC104598038, LOC104599039, LOC104605264, LOC104606296, LOC104607480, LOC104610556, LOC104612184, LOC104610326, LOC104610751, LOC104590932, LOC104593025
Protein of unknown function DUF620, and Regulation of cyclase activity: LOC104597053, LOC104596759, LOC104601158, LOC104610271, LOC104611463, LOC104611107
Mixed, incl. Mitochondrial biogenesis AIM24, and Protein E6-like: LOC104585931, LOC104596547, LOC104600573, LOC104604258, LOC104608249, LOC104610192, LOC104611922, LOC104609891, LOC104587544, LOC104611627
Mixed, incl. Protein E6-like, and KIP1-like protein: LOC104585931, LOC104604258, LOC104608249, LOC104609891, LOC104587544
Mixed, incl. Organellar large ribosomal subunit, and Ribosomal protein L18: LOC104587255, LOC104586823, LOC104588699, LOC104590110, LOC104585789, LOC104590991, LOC104588712, LOC104593835, LOC104594075, LOC104590280, LOC104596746, LOC104595593, LOC104593054, LOC104598731, LOC104599730, LOC104599583, LOC104596582, LOC104598927, LOC104598038, LOC104606296, LOC104607480, LOC104610556, LOC104612184, LOC104610326, LOC104610751, LOC104590932, LOC104593025
Mixed, incl. ABC1 atypical kinase-like domain, and Acyl-coenzyme A thioesterase 13: LOC104587984, LOC104585840, LOC104586920, LOC104587844, LOC104592142, LOC104588392, LOC104591547, LOC104592486, LOC104591620, LOC104594829, LOC104594255, LOC104592145, LOC104595601, LOC104592146, LOC104593032, LOC104596140, LOC104596179, LOC104598930, LOC104595692, LOC104596901, LOC104597006, LOC104600515, LOC104599724, LOC104600012, LOC104601869, LOC104600228, LOC104600034, LOC104605715, LOC104605496, LOC104605966, LOC104607665, LOC104611710, LOC104613299, LOC104612249, LOC104611037, LOC104613059, LOC104588806, LOC104601555, LOC104606929
ABC1 atypical kinase-like domain, and Regulation of protein targeting: LOC104587984, LOC104585840, LOC104586920, LOC104588392, LOC104592486, LOC104591620, LOC104594829, LOC104594255, LOC104596179, LOC104600515, LOC104599724, LOC104600012, LOC104600034, LOC104605715, LOC104607665, LOC104611710, LOC104613299, LOC104612249, LOC104611037, LOC104588806, LOC104601555, LOC104606929
ABC1 atypical kinase-like domain: LOC104591620, LOC104594829, LOC104594255, LOC104596179, LOC104599724, LOC104600034, LOC104605715, LOC104611710, LOC104612249, LOC104611037, LOC104601555
ABC1 atypical kinase-like domain: LOC104591620, LOC104594829, LOC104594255, LOC104599724, LOC104612249, LOC104611037
ABC1 atypical kinase-like domain, and Gravitropism: LOC104585840, LOC104586920, LOC104600012, LOC104613299, LOC104588806
Mostly uncharacterized, incl. Organellar large ribosomal subunit, and Ribosomal protein L24: LOC104587255, LOC104586823, LOC104588699, LOC104585789, LOC104590991, LOC104588712, LOC104593835, LOC104594075, LOC104590280, LOC104596746, LOC104598731, LOC104599730, LOC104599583, LOC104596582, LOC104598038, LOC104606296, LOC104607480, LOC104610556, LOC104610326, LOC104610751, LOC104590932, LOC104593025
Mixed, incl. Protein-L-isoaspartate(D-aspartate) O-methyltransferase, and Acyl-coenzyme A thioesterase 13: LOC104587844, LOC104591547, LOC104595601, LOC104592146, LOC104593032, LOC104598930, LOC104595692, LOC104596901, LOC104601869, LOC104605496
Protein-L-isoaspartate(D-aspartate) O-methyltransferase, and Folic acid transport: LOC104591547, LOC104595601, LOC104593032, LOC104598930, LOC104595692
Mostly uncharacterized, incl. Ribosomal protein L24, and Ribosomal protein L35: LOC104587255, LOC104586823, LOC104588699, LOC104585789, LOC104590991, LOC104593835, LOC104594075, LOC104590280, LOC104599730, LOC104599583, LOC104596582, LOC104598038, LOC104606296, LOC104610326, LOC104610751, LOC104590932, LOC104593025
Zinc finger, PMZ-type, and Zinc finger, BED-type: LOC104586131, LOC104586161, LOC104587220, LOC104588069, LOC104586534, LOC104589322, LOC104585832, LOC104590281, LOC104586057, LOC104589967, LOC104591227, LOC104590613, LOC104590486, LOC104589554, LOC104589964, LOC104590993, LOC104591831, LOC104594540, LOC104592503, LOC104592496, LOC104595471, LOC104597132, LOC104596237, LOC104597471, LOC104596552, LOC104600301, LOC104596238, LOC104598843, LOC104597134, LOC104601077, LOC104601482, LOC104602233, LOC104599646, LOC104603219, LOC104604119, LOC104605812, LOC104602172, LOC104605090, LOC104603018, LOC104606874, LOC104603604, LOC104606411, LOC104604624, LOC104608990, LOC104609145, LOC104608409, LOC104609866, LOC104607156, LOC104610832, LOC104611783, LOC104609525, LOC104611074, LOC104611551, LOC104612079, LOC104612401, LOC104601897, LOC104604604, LOC104603063, LOC104612635
Zinc finger, PMZ-type, and Zinc finger, BED-type: LOC104586131, LOC104586161, LOC104587220, LOC104588069, LOC104586534, LOC104589322, LOC104585832, LOC104590281, LOC104586057, LOC104589967, LOC104591227, LOC104590993, LOC104591831, LOC104592503, LOC104592496, LOC104595471, LOC104597132, LOC104596237, LOC104597471, LOC104596552, LOC104600301, LOC104598843, LOC104597134, LOC104601077, LOC104601482, LOC104602233, LOC104599646, LOC104603219, LOC104604119, LOC104605812, LOC104602172, LOC104605090, LOC104603018, LOC104606874, LOC104603604, LOC104606411, LOC104604624, LOC104608990, LOC104609145, LOC104608409, LOC104609866, LOC104607156, LOC104610832, LOC104611783, LOC104609525, LOC104611074, LOC104611551, LOC104612079, LOC104612401, LOC104601897, LOC104604604, LOC104603063, LOC104612635
Zinc finger, PMZ-type, and Zinc finger, BED-type: LOC104586131, LOC104586161, LOC104587220, LOC104588069, LOC104586534, LOC104589322, LOC104585832, LOC104590281, LOC104586057, LOC104589967, LOC104591227, LOC104590993, LOC104591831, LOC104592503, LOC104592496, LOC104595471, LOC104597132, LOC104596237, LOC104597471, LOC104596552, LOC104600301, LOC104598843, LOC104597134, LOC104601077, LOC104602233, LOC104599646, LOC104604119, LOC104605812, LOC104602172, LOC104605090, LOC104603018, LOC104606874, LOC104606411, LOC104604624, LOC104608990, LOC104609145, LOC104608409, LOC104607156, LOC104610832, LOC104611783, LOC104611074, LOC104611551, LOC104612079, LOC104612401, LOC104601897, LOC104603063
Zinc finger, PMZ-type, and Zinc finger, BED-type: LOC104586131, LOC104586161, LOC104587220, LOC104588069, LOC104586534, LOC104589322, LOC104590281, LOC104586057, LOC104589967, LOC104591227, LOC104590993, LOC104592503, LOC104592496, LOC104595471, LOC104597132, LOC104596237, LOC104597471, LOC104596552, LOC104600301, LOC104598843, LOC104597134, LOC104601077, LOC104602233, LOC104599646, LOC104604119, LOC104605812, LOC104602172, LOC104605090, LOC104603018, LOC104606411, LOC104604624, LOC104609145, LOC104608409, LOC104607156, LOC104611783, LOC104611074, LOC104611551, LOC104601897, LOC104603063
Zinc finger, PMZ-type, and Zinc finger, BED-type: LOC104586131, LOC104586161, LOC104587220, LOC104588069, LOC104586534, LOC104586057, LOC104589967, LOC104591227, LOC104592503, LOC104592496, LOC104595471, LOC104597132, LOC104596237, LOC104597471, LOC104600301, LOC104598843, LOC104597134, LOC104601077, LOC104602233, LOC104599646, LOC104604119, LOC104605812, LOC104602172, LOC104605090, LOC104603018, LOC104606411, LOC104604624, LOC104609145, LOC104608409, LOC104607156, LOC104611783, LOC104611074, LOC104601897, LOC104603063
Zinc finger, BED-type, and Zinc finger, PMZ-type: LOC104586131, LOC104586161, LOC104587220, LOC104588069, LOC104586534, LOC104586057, LOC104592503, LOC104592496, LOC104595471, LOC104597132, LOC104596237, LOC104597471, LOC104600301, LOC104597134, LOC104601077, LOC104599646, LOC104605812, LOC104603018, LOC104604624, LOC104607156, LOC104611783, LOC104601897, LOC104603063
Zinc finger, BED-type, and Zinc finger, PMZ-type: LOC104586131, LOC104586161, LOC104587220, LOC104588069, LOC104586534, LOC104592503, LOC104595471, LOC104597132, LOC104596237, LOC104597471, LOC104597134, LOC104601077, LOC104605812, LOC104603018, LOC104604624, LOC104607156, LOC104601897, LOC104603063
Zinc finger, BED-type, and Zinc finger, PMZ-type: LOC104586131, LOC104586161, LOC104587220, LOC104588069, LOC104592503, LOC104595471, LOC104597471, LOC104597134, LOC104601077, LOC104605812, LOC104607156, LOC104601897, LOC104603063
